Organism: Cryobacterium fucosi. Proteins placed by automatic annotation (unreviewed entries).

Sub-pathway: FAD from FMN
Step 1 of 1: FAD synthase (EC 2.7.7.2); riboflavin kinase (EC 2.7.1.26). Genes: E3T48_08135 (A0A4V3IVE6)
  FMN + ATP + H(+) = FAD + diphosphate [RHEA:17237]
  riboflavin + ATP = FMN + ADP + H(+) [RHEA:14357]

Pathway: FAD biosynthesis (cofactor biosynthesis) in Cryobacterium fucosi.
